Biotin biosynthesis in Pseudonocardia sediminis

Class: Cofactor biosynthesis. Proteins placed by automatic annotation (unreviewed entries).

Sub-pathway: 7,8-diaminononanoate from 8-amino-7-oxononanoate (SAM route)
Step 1 of 1: adenosylmethionine--8-amino-7-oxononanoate transaminase (EC 2.6.1.62). Genes: bioA (EV383_2067, A0A4Q7UYA1)
  (8S)-8-amino-7-oxononanoate + S-adenosyl-L-methionine = S-adenosyl-4-methylsulfanyl-2-oxobutanoate + (7R,8S)-7,8-diammoniononanoate [RHEA:16861]

Sub-pathway: biotin from 7,8-diaminononanoate
Step 1 of 2: dethiobiotin synthase (EC 6.3.3.3). Genes: bioD (EV383_2073, A0A4Q7UYG2)
  (7R,8S)-7,8-diammoniononanoate + CO2 + ATP = (4R,5S)-dethiobiotin + ADP + phosphate + 3 H(+) [RHEA:15805]
Step 2 of 2: biotin synthase (EC 2.8.1.6). Genes: bioB (EV383_2074, A0A4V2FQL5)
  (4R,5S)-dethiobiotin + (sulfur carrier)-SH + 2 reduced [2Fe-2S]-[ferredoxin] + 2 S-adenosyl-L-methionine = (sulfur carrier)-H + biotin + 2 5'-deoxyadenosine + 2 L-methionine + 2 oxidized [2Fe-2S]-[ferredoxin] [RHEA:22060]
